Organism: Nadsonia fulvescens var. elongata DSM 6958. Proteins placed by automatic annotation (unreviewed entries).

Sub-pathway: L-leucine from 3-methyl-2-oxobutanoate
Step 2 of 4: 3-isopropylmalate dehydratase (EC 4.2.1.33). Genes: NADFUDRAFT_23691 (A0A1E3PMT5)
  (2R,3S)-3-isopropylmalate = (2S)-2-isopropylmalate [RHEA:32287]
Step 3 of 4: 3-isopropylmalate dehydrogenase (EC 1.1.1.85). Genes: NADFUDRAFT_81723 (A0A1E3PPA0)
  (2R,3S)-3-isopropylmalate + NAD(+) = 4-methyl-2-oxopentanoate + CO2 + NADH [RHEA:32271]

Pathway: L-leucine biosynthesis (amino-acid biosynthesis) in Nadsonia fulvescens var. elongata DSM 6958.
